Organism: Lentilactobacillus parafarraginis F0439. Proteins placed by automatic annotation (unreviewed entries).

Sub-pathway: D-glyceraldehyde 3-phosphate and glycerone phosphate from D-tagatose 6-phosphate
Step 2 of 2: tagatose-bisphosphate aldolase (EC 4.1.2.40). Genes: lacD (HMPREF9103_02980, G9ZT95)
  D-tagatofuranose 1,6-bisphosphate = D-glyceraldehyde 3-phosphate + dihydroxyacetone phosphate [RHEA:22948]

Pathway: D-tagatose 6-phosphate degradation (carbohydrate metabolism) in Lentilactobacillus parafarraginis F0439.
